Clusters of the STRING functional association network
Organism: Flavonifractor plautii

Cobalamin metabolic process: ANU40277.1, cbiD, ANU40289.1, ANU40290.1, ANU40291.1, ANU40292.1, ANU40293.1, ANU40294.1, cobT, ANU40296.1, cobS, ANU40298.1, cobD, ANU40301.1, cobQ, cbiC, ANU40304.1, ANU40309.1
Cobalamin transport, and Guanylyltransferase activity: ANU40277.1, ANU40296.1, cobS, ANU40298.1, cobD, cobQ
Tetrapyrrole methylase, and Cobalamin metabolic process: cbiD, ANU40289.1, ANU40290.1, ANU40291.1, ANU40292.1, ANU40293.1, cbiC
Porphyrin biosynthesis: hemA, hemC, ANU40312.1, ANU40313.1, hemL
Mixed, incl. ABC transporter, CbiO/EcfA subunit, and ABC/ECF transporter, transmembrane component: ANU39539.1, ANU40686.1, ANU40687.1, ANU40688.1, ANU40689.1, ANU40690.1, ecfT, ecfA, ecfA-2, ANU41069.1, ANU42602.1
ABC transporter, CbiO/EcfA subunit, and Monocarboxylic acid transmembrane transporter activity: ANU39539.1, ecfT, ecfA, ecfA-2, ANU42602.1
Mixed, incl. NMT1/THI5 like, and ABC/ECF transporter, transmembrane component: ANU40686.1, ANU40687.1, ANU40688.1, ANU40689.1, ANU40690.1
Mixed, incl. Periplasmic binding protein, and FecCD transport family: ANU40768.1, ANU40769.1, ANU40770.1, ANU41335.1, ANU41336.1, ANU41337.1, ANU41338.1, ANU41484.1, ANU41485.1, ANU41577.1, ANU41578.1, ANU41589.1, ANU41590.1, ANU41591.2, ANU42470.1, ANU42471.1, ANU42472.1, ANU42473.1, ANU42474.1, ANU42475.1, ANU42476.1, ANU42477.1, ANU42478.1, ARE59844.1
Iron ion transport, and FecCD transport family: ANU40768.1, ANU40769.1, ANU40770.1, ANU41335.1, ANU41336.1, ANU41337.1, ANU41338.1, ANU41484.1, ANU41485.1, ANU41577.1, ANU41578.1, ANU41589.1, ANU41590.1, ANU41591.2, ARE59844.1
Heme transport, and FecCD transport family: ANU40768.1, ANU40769.1, ANU40770.1, ANU41589.1, ANU41590.1, ANU41591.2
FecCD transport family, and ABC transporter periplasmic binding domain: ANU41335.1, ANU41336.1, ANU41337.1, ANU41338.1, ANU41577.1
Type 1 protein exporter, and FecCD transport family: ANU42470.1, ANU42471.1, ANU42472.1, ANU42473.1, ANU42474.1
Mixed, incl. Metal ion homeostasis, and ABC transporter transmembrane region: ANU40389.1, ARE59821.1, ANU40395.1, ANU40396.1, ANU40397.1, ANU40759.1, ANU40760.2, ANU40761.1, ANU40762.1, ANU40763.2, ANU40764.1, ANU40765.1, ANU40766.1, ANU40856.1, ANU40857.1, ANU40858.1, ANU40873.1, ANU40874.1, ANU40883.1, ANU40889.1, ANU40890.1, ANU40891.1, ANU41369.1, ANU41370.1, ANU41371.1, ANU41372.1, ANU41373.1, ANU41374.1, ANU41375.1, ANU41407.1, ANU41477.1, ANU41478.1, ANU41479.1, ANU41480.1, ANU41853.1, ANU41854.1, ANU41855.1, ANU41856.1, ANU41858.1, ANU42171.1, ANU42172.1, ANU42748.1, ANU42749.1, ANU42750.1, ANU42751.1, ANU42752.1, ANU42753.1, ANU42754.1, ANU42755.1, ARE59857.1, ARE59902.1
Mixed, incl. Metal ion homeostasis, and Ferrous iron transporter FeoA domain: ANU40389.1, ARE59821.1, ANU40395.1, ANU40396.1, ANU40397.1, ANU40759.1, ANU40760.2, ANU40761.1, ANU40762.1, ANU40763.2, ANU40764.1, ANU40765.1, ANU40766.1, ANU40889.1, ANU40890.1, ANU40891.1, ANU41407.1, ANU41477.1, ANU41478.1, ANU41479.1, ANU41480.1, ANU41853.1, ANU41854.1, ANU41855.1, ANU41856.1, ANU41858.1, ANU42748.1, ANU42749.1, ANU42750.1, ANU42751.1, ANU42752.1, ANU42753.1, ANU42754.1, ANU42755.1, ARE59857.1, ARE59902.1
Mixed, incl. Ferrous iron transporter FeoA domain, and Metal ion homeostasis: ANU40389.1, ARE59821.1, ANU40395.1, ANU40396.1, ANU40397.1, ANU41853.1, ANU41854.1, ANU41855.1, ANU41856.1, ANU41858.1, ANU42748.1, ANU42749.1, ANU42750.1, ANU42751.1, ANU42752.1, ANU42753.1, ANU42754.1, ANU42755.1, ARE59857.1, ARE59902.1
Mixed, incl. Metal ion homeostasis, and Ferrous iron transporter FeoA domain: ANU40389.1, ARE59821.1, ANU40395.1, ANU40396.1, ANU40397.1, ANU42748.1, ANU42749.1, ANU42750.1, ANU42751.1, ANU42752.1, ANU42753.1, ANU42754.1, ANU42755.1, ARE59902.1
Mixed, incl. Ferrous iron transporter FeoA domain, and Iron transport: ANU42748.1, ANU42749.1, ANU42750.1, ANU42751.1, ANU42752.1, ANU42753.1, ARE59902.1
Iron ion transmembrane transport, and Iron dependent repressor, metal binding and dimerisation domain: ANU40389.1, ARE59821.1, ANU40395.1, ANU40396.1, ANU40397.1
Mixed, incl. Iron transport, and Phosphorelay sensor kinase activity: ANU41853.1, ANU41854.1, ANU41855.1, ANU41856.1, ANU41858.1, ARE59857.1
Mixed, incl. Ferric uptake regulator family, and Zinc-uptake complex component A periplasmic: ANU40759.1, ANU40760.2, ANU40761.1, ANU40762.1, ANU40763.2, ANU40764.1, ANU40765.1, ANU40766.1, ANU40889.1, ANU40890.1, ANU40891.1, ANU41407.1, ANU41477.1, ANU41478.1, ANU41479.1, ANU41480.1
Mixed, incl. Zinc-uptake complex component A periplasmic, and ABC 3 transport family: ANU40759.1, ANU40760.2, ANU40761.1, ANU40762.1, ANU40763.2, ANU40764.1, ANU40765.1, ANU40766.1, ANU41477.1, ANU41478.1, ANU41479.1
Zinc-uptake complex component A periplasmic, and ABC 3 transport family: ANU40762.1, ANU40763.2, ANU40764.1, ANU41477.1, ANU41478.1, ANU41479.1
Mixed, incl. ABC transporter transmembrane region, and YqgF/RNase H-like domain: ANU40856.1, ANU40857.1, ANU40858.1, ANU40873.1, ANU40874.1, ANU40883.1, ANU41369.1, ANU41370.1, ANU41371.1, ANU41372.1, ANU41373.1, ANU41374.1, ANU41375.1, ANU42171.1, ANU42172.1
Mixed, incl. ABC transporter transmembrane region, and Iron dependent repressor, metal binding and dimerisation domain: ANU40856.1, ANU40857.1, ANU40858.1, ANU41369.1, ANU41370.1, ANU41371.1, ANU41372.1, ANU41373.1, ANU41374.1, ANU41375.1
Mixed, incl. Tricarboxylic acid biosynthetic process, and Cobalt transport protein: ANU41369.1, ANU41370.1, ANU41371.1, ANU41372.1, ANU41374.1
Quorum sensing, and Oligopeptide/dipeptide transporter, C-terminal region: ANU39719.1, ANU39720.1, ANU39721.1, ANU39722.1, ANU39723.1, ANU40043.1, ANU40044.1, ANU40045.1, ANU40046.1, ANU40047.1, dppD, ANU40673.1, ANU40674.1, ANU40675.1, ANU40703.1, ANU40704.1, ANU40705.1, ANU40706.1, ANU40707.1, ANU40719.1, ANU40720.1, ANU40721.1, ANU40722.1, ANU40723.1, ANU40724.1, ANU40725.1, ANU40726.1, ANU40727.1, ANU40775.1, ANU40776.1, ANU40777.1, ANU40778.1, ANU40779.1, ANU42939.1, ANU40780.1, ANU40887.1, ANU40888.1, ANU42945.2, ANU41998.2, larC, ANU42000.1, ANU42001.1, ANU43003.2, ANU42002.1, ANU42003.1, ANU42004.1, ANU42005.1, ANU42020.1, ANU42021.1, ANU42022.1, ANU42023.1, ANU42024.1, ANU42376.1, ANU42377.1, ANU42378.1, ANU42379.1, ANU42380.1, ANU43020.1, ANU42730.1
Quorum sensing: ANU39719.1, ANU39720.1, ANU39721.1, ANU39722.1, ANU39723.1, ANU40043.1, ANU40044.1, ANU40045.1, ANU40046.1, ANU40047.1, dppD, ANU40673.1, ANU40674.1, ANU40675.1, ANU40703.1, ANU40704.1, ANU40705.1, ANU40706.1, ANU40707.1, ANU40719.1, ANU40720.1, ANU40721.1, ANU40722.1, ANU40723.1, ANU40724.1, ANU40725.1, ANU40726.1, ANU40727.1, ANU40775.1, ANU40776.1, ANU40777.1, ANU40778.1, ANU40779.1, ANU42939.1, ANU40780.1, ANU40887.1, ANU40888.1, ANU42945.2, ANU42020.1, ANU42021.1, ANU42022.1, ANU42023.1, ANU42024.1, ANU42376.1, ANU42377.1, ANU42378.1, ANU42379.1, ANU42380.1, ANU43020.1, ANU42730.1
Quorum sensing: ANU39719.1, ANU39720.1, ANU39721.1, ANU39722.1, ANU39723.1, ANU40043.1, ANU40044.1, ANU40045.1, ANU40046.1, ANU40047.1, dppD, ANU40673.1, ANU40674.1, ANU40675.1, ANU40703.1, ANU40704.1, ANU40705.1, ANU40706.1, ANU40707.1, ANU40775.1, ANU40776.1, ANU40777.1, ANU40778.1, ANU40779.1, ANU42939.1, ANU40780.1, ANU40887.1, ANU40888.1, ANU42945.2, ANU42020.1, ANU42021.1, ANU42022.1, ANU42023.1, ANU42024.1, ANU42376.1, ANU42377.1, ANU42378.1, ANU42379.1, ANU42380.1, ANU43020.1, ANU42730.1
Quorum sensing: ANU39719.1, ANU39720.1, ANU39721.1, ANU39722.1, ANU39723.1, ANU40043.1, ANU40044.1, ANU40045.1, ANU40046.1, ANU40047.1, dppD, ANU40673.1, ANU40674.1, ANU40675.1, ANU40703.1, ANU40704.1, ANU40705.1, ANU40706.1, ANU40707.1, ANU42945.2, ANU42020.1, ANU42021.1, ANU42022.1, ANU42023.1, ANU42024.1, ANU42376.1, ANU42377.1, ANU42378.1, ANU42379.1, ANU42380.1
Nickel cation transmembrane transporter activity, and Peptide transport: ANU39719.1, ANU39720.1, ANU39721.1, ANU39722.1, ANU39723.1, ANU40043.1, ANU40044.1, ANU40045.1, ANU40046.1, ANU40047.1, dppD, ANU40673.1, ANU40674.1, ANU40675.1, ANU40703.1, ANU40704.1, ANU40705.1, ANU40706.1, ANU40707.1, ANU42945.2, ANU42020.1, ANU42021.1, ANU42022.1, ANU42023.1, ANU42024.1
Nickel cation transmembrane transporter activity, and Peptide transport: ANU40043.1, ANU40044.1, ANU40045.1, ANU40046.1, ANU40047.1, dppD, ANU40673.1, ANU40674.1, ANU40675.1, ANU40703.1, ANU40704.1, ANU40705.1, ANU40706.1, ANU40707.1, ANU42945.2
Nickel cation transmembrane transporter activity, and Peptide transport: ANU40703.1, ANU40704.1, ANU40705.1, ANU40706.1, ANU40707.1, ANU42945.2
Mixed, incl. AhpC/TSA family, and FAD/NAD(P)-binding domain: ANU40816.1, ANU40817.1, ANU40861.1, ANU41111.1, ANU41143.1, ANU41303.1, ANU41304.1, ANU41305.1, ANU41306.1, ANU42976.2, ANU41538.1, ANU42126.2, ANU42345.1
Oligopeptide/dipeptide ABC transporter, C-terminal, and Oligopeptide transport permease C-like, N-terminal domain: ANU40043.1, ANU40044.1, ANU40045.1, ANU40046.1, ANU40047.1
beta-Lactam resistance: ANU39719.1, ANU39720.1, ANU39721.1, ANU39722.1, ANU39723.1, ANU42020.1, ANU42021.1, ANU42022.1, ANU42023.1, ANU42024.1
beta-Lactam resistance: ANU42020.1, ANU42021.1, ANU42022.1, ANU42023.1, ANU42024.1
Mixed, incl. Rhodanese-like domain, and NADH:flavin oxidoreductase/NADH oxidase, N-terminal: ANU40816.1, ANU40817.1, ANU40861.1, ANU41111.1, ANU42976.2, ANU42126.2, ANU42345.1
beta-Lactam resistance: ANU39719.1, ANU39720.1, ANU39721.1, ANU39722.1, ANU39723.1
Mixed, incl. Methyltransferase domain, and Oligopeptide transport permease C-like, N-terminal domain: ANU42376.1, ANU42377.1, ANU42378.1, ANU42379.1, ANU42380.1
Solute-binding protein family 5, and ABC transporter type 1, GsiC-like, N-terminal domain: ANU40775.1, ANU40776.1, ANU40777.1, ANU40778.1, ANU40779.1, ANU42939.1, ANU40780.1, ANU40887.1, ANU40888.1, ANU43020.1, ANU42730.1
